L-tyrosine biosynthesis in Euzebya pacifica

Class: Amino-acid biosynthesis. Proteins placed by automatic annotation (unreviewed entries).

Sub-pathway: (4-hydroxyphenyl)pyruvate from prephenate (NAD(+) route)
Step 1 of 1: prephenate dehydrogenase (EC 1.3.1.12). Genes: DVS28_a1891 (A0A346XWH9)
  prephenate + NAD(+) = 3-(4-hydroxyphenyl)pyruvate + CO2 + NADH [RHEA:13869]
